One subsystem of EMBL GEMs Streptomyces alboflavus MDJK44, a genome-scale metabolic model of Streptomyces alboflavus MDJK44: 51 reactions and 35 genes.
The model file names no subsystems; reactions are grouped by the subsystem or pathway that their identifiers have in BiGG, VMH, KEGG or MetaCyc, so a group may be only a fragment of its pathway.

reaction | equation | compartment | EC | gene rule | PMID
Acyl-CoA dehydrogenase (butanoyl-CoA) | Butanoyl-CoA + FAD <-> Crotonoyl-CoA + FADH2 | cytosol | 1.3.99.3 | OO63_RS17625 [WP_030361808_1] or WP_087882812.1 or WP_087884390.1 or WP_087885019.1 or WP_087885042.1 or WP_087886196.1 or WP_087887453.1 | -
3-hydroxyacyl-CoA dehydratase (3-hydroxybutanoyl-CoA) | (S)-3-Hydroxybutanoyl-CoA <-> Crotonoyl-CoA + H2O | cytosol | 4.2.1.55 | OO63_RS29750 [WP_030358914_1] or WP_087882794.1 or WP_087885655.1 or WP_087885750.1 or WP_087886220.1 | -
Acyl-CoA dehydrogenase (hexanoyl-CoA) | FAD + Hexanoyl-CoA (n-C6:0CoA) <-> FADH2 + Trans-Hex-2-enoyl-CoA | cytosol | 1.3.99.3 | OO63_RS17625 [WP_030361808_1] or WP_087882812.1 or WP_087884390.1 or WP_087885019.1 or WP_087885042.1 or WP_087886196.1 or WP_087887453.1 | -
3-hydroxyacyl-CoA dehydratase (3-hydroxyhexanoyl-CoA) | (S)-3-Hydroxyhexanoyl-CoA <-> H2O + Trans-Hex-2-enoyl-CoA | cytosol | 4.2.1.74 | OO63_RS29750 [WP_030358914_1] or WP_087882794.1 or WP_087885655.1 or WP_087885750.1 or WP_087886220.1 | -
Acyl-CoA dehydrogenase (octanoyl-CoA) | FAD + Octanoyl-CoA (n-C8:0CoA) <-> FADH2 + Trans-Oct-2-enoyl-CoA | cytosol | 1.3.99.3 | WP_087882812.1 or WP_087884390.1 or WP_087885019.1 or WP_087885042.1 or WP_087886196.1 or WP_087887453.1 | -
3-hydroxyacyl-CoA dehydratase (3-hydroxyoctanoyl-CoA) | (S)-3-Hydroxyoctanoyl-CoA <-> H2O + Trans-Oct-2-enoyl-CoA | cytosol | 4.2.1.74 | OO63_RS29750 [WP_030358914_1] or WP_087882794.1 or WP_087885655.1 or WP_087885750.1 or WP_087886220.1 | -
Acyl-CoA dehydrogenase (dodecanoyl-CoA) | Dodecanoyl-CoA (n-C12:0CoA) + FAD -> Trans-Dodec-2-enoyl-CoA + FADH2 | cytosol | 1.3.99.3 | WP_087882812.1 or WP_087884390.1 or WP_087885019.1 or WP_087885042.1 or WP_087886196.1 or WP_087887453.1 | -
3-hydroxyacyl-CoA dehydratase (3-hydroxydodecanoyl-CoA) | (S)-3-Hydroxydodecanoyl-CoA <-> Trans-Dodec-2-enoyl-CoA + H2O | cytosol | 4.2.1.74 | OO63_RS29750 [WP_030358914_1] or WP_087882794.1 or WP_087885750.1 or WP_087886220.1 | -
Acyl-CoA dehydrogenase (tetradecanoyl-CoA) | FAD + Tetradecanoyl-CoA (n-C14:0CoA) <-> FADH2 + Trans-Tetradec-2-enoyl-CoA | cytosol | 1.3.99.3 | WP_087882812.1 or WP_087884390.1 or WP_087885019.1 or WP_087885042.1 or WP_087886196.1 or WP_087887453.1 | -
3-cis-2-trans-enoyl-CoA isomerase | Tetradecenoyl-CoA (n-C14:1CoA) <-> Trans-Tetradec-2-enoyl-CoA | cytosol | 5.3.3.8 | OO63_RS29750 [WP_030358914_1] or WP_087882794.1 or WP_087885750.1 | -
3-hydroxyacyl-CoA dehydratase (3-hydroxytetradecanoyl-CoA) | (S)-3-Hydroxytetradecanoyl-CoA <-> H2O + Trans-Tetradec-2-enoyl-CoA | cytosol | 4.2.1.74 | OO63_RS29750 [WP_030358914_1] or WP_087882794.1 or WP_087885655.1 or WP_087885750.1 or WP_087886220.1 | -
Acyl-CoA dehydrogenase (octadecanoyl-CoA) | FAD + Stearoyl-CoA (n-C18:0CoA) <-> FADH2 + Trans-Octadec-2-enoyl-CoA | cytosol | - | WP_087882812.1 or WP_087884390.1 or WP_087885019.1 or WP_087885042.1 or WP_087886196.1 or WP_087887453.1 | -
3-cis-2-trans-enoyl-CoA isomerase | Octadecenoyl-CoA (n-C18:1CoA) <-> Trans-Octadec-2-enoyl-CoA | cytosol | 5.3.3.8 | OO63_RS29750 [WP_030358914_1] or WP_087882794.1 or WP_087885750.1 | -
3-hydroxyacyl-CoA dehydratase (3-hydroxyoctadecanoyl-CoA) | (S)-3-Hydroxyoctadecanoyl-CoA <-> H2O + Trans-Octadec-2-enoyl-CoA | cytosol | 4.2.1.134 | OO63_RS29750 [WP_030358914_1] or WP_087882794.1 or WP_087885750.1 or WP_087886220.1 | -
3-cis-2-trans-enoyl-CoA isomerase | Hexadecenoyl-CoA (n-C16:1CoA) <-> Trans-Hexadec-2-enoyl-CoA | cytosol | 5.3.3.8 | OO63_RS29750 [WP_030358914_1] or WP_087882794.1 or WP_087885750.1 | -
Acyl-CoA dehydrogenase (hexadecanoyl-CoA) | FAD + Palmitoyl-CoA (n-C16:0CoA) <-> FADH2 + Trans-Hexadec-2-enoyl-CoA | cytosol | 1.3.99.3 | WP_087882812.1 or WP_087884390.1 or WP_087885019.1 or WP_087885042.1 or WP_087886196.1 or WP_087887453.1 | -
3-hydroxyacyl-CoA dehydratase (3-hydroxyhexadecanoyl-CoA) | (S)-3-Hydroxyhexadecanoyl-CoA <-> H2O + Trans-Hexadec-2-enoyl-CoA | cytosol | 4.2.1.74 | OO63_RS29750 [WP_030358914_1] or WP_087882794.1 or WP_087885655.1 or WP_087885750.1 or WP_087886220.1 | -
Acetyl-CoA C-acetyltransferase | 2 Acetyl-CoA <-> Acetoacetyl-CoA + CoA | cytosol | 2.3.1.9 | OO63_RS14395 [WP_030358454_1] or OO63_RS14265 [WP_030358480_1] or OO63_RS23330 [WP_030361238_1] or WP_087884407.1 | -
3-hydroxyacyl-CoA dehydrogenase (acetoacetyl-CoA) | Acetoacetyl-CoA + H+ + NADH <-> (S)-3-Hydroxybutanoyl-CoA + NAD+ | cytosol | 1.1.1.35 | WP_087885850.1 or WP_087886220.1 | -
3-hydroxyacyl-CoA dehydrogenase (acetoacetyl-CoA) | (S)-3-Hydroxybutanoyl-CoA + NAD+ -> Acetoacetyl-CoA + H+ + NADH | cytosol | 1.1.1.35 | WP_087886220.1 | -
3-ketoacyl-CoA thiolase | Acetoacetyl-CoA + CoA -> 2 Acetyl-CoA | cytosol | 2.3.1.9 | OO63_RS14265 [WP_030358480_1] or WP_087884407.1 | -
Acetyl-CoA C-acyltransferase (butanoyl-CoA) (r) | Acetyl-CoA + Butanoyl-CoA <-> 3-Oxohexanoyl-CoA + CoA | cytosol | 2.3.1.9 | OO63_RS14265 [WP_030358480_1] or WP_087884407.1 | -
3-hydroxyacyl-CoA dehydrogenase (3-oxohexanoyl-CoA) | 3-Oxohexanoyl-CoA + H+ + NADH <-> (S)-3-Hydroxyhexanoyl-CoA + NAD+ | cytosol | 1.1.1.35 | WP_087885850.1 or WP_087886220.1 | -
3-hydroxyacyl-CoA dehydrogenase (3-oxohexanoyl-CoA) | (S)-3-Hydroxyhexanoyl-CoA + NAD+ -> 3-Oxohexanoyl-CoA + H+ + NADH | cytosol | 1.1.1.35 | WP_087886220.1 | -
Acetyl-CoA C-acyltransferase (hexanoyl-CoA) (r) | Acetyl-CoA + Hexanoyl-CoA (n-C6:0CoA) <-> 3-Oxooctanoyl-CoA + CoA | cytosol | 2.3.1.9 | OO63_RS14265 [WP_030358480_1] or WP_087884407.1 | -
3-hydroxyacyl-CoA dehydrogenase (3-oxooctanoyl-CoA) | 3-Oxooctanoyl-CoA + H+ + NADH <-> (S)-3-Hydroxyoctanoyl-CoA + NAD+ | cytosol | 1.1.1.35 | WP_087885850.1 or WP_087886220.1 | -
3-hydroxyacyl-CoA dehydrogenase (3-oxooctanoyl-CoA) | (S)-3-Hydroxyoctanoyl-CoA + NAD+ -> 3-Oxooctanoyl-CoA + H+ + NADH | cytosol | 1.1.1.35 | WP_087886220.1 | -
Acetyl-CoA C-acyltransferase (octanoyl-CoA) (r) | Acetyl-CoA + Octanoyl-CoA (n-C8:0CoA) <-> 3-Oxodecanoyl-CoA + CoA | cytosol | 2.3.1.9 | OO63_RS14265 [WP_030358480_1] or WP_087884407.1 | -
3-hydroxyacyl-CoA dehydrogenase (3-oxodecanoyl-CoA) | 3-Oxodecanoyl-CoA + H+ + NADH <-> (S)-3-Hydroxydecanoyl-CoA + NAD+ | cytosol | 1.1.1.35 | WP_087885850.1 or WP_087886220.1 | -
3-hydroxyacyl-CoA dehydratase (3-hydroxydecanoyl-CoA) | (S)-3-Hydroxydecanoyl-CoA <-> Trans-Dec-2-enoyl-CoA + H2O | cytosol | 4.2.1.74 | OO63_RS29750 [WP_030358914_1] or WP_087882794.1 or WP_087885655.1 or WP_087885750.1 or WP_087886220.1 | -
Acyl-CoA dehydrogenase (decanoyl-CoA) | Decanoyl-CoA (n-C10:0CoA) + FAD <-> Trans-Dec-2-enoyl-CoA + FADH2 | cytosol | 1.3.99.3 | WP_087882812.1 or WP_087884390.1 or WP_087885019.1 or WP_087885042.1 or WP_087886196.1 or WP_087887453.1 | -
3-hydroxyacyl-CoA dehydrogenase (3-oxodecanoyl-CoA) | (S)-3-Hydroxydecanoyl-CoA + NAD+ -> 3-Oxodecanoyl-CoA + H+ + NADH | cytosol | 1.1.1.35 | WP_087886220.1 | -
Acetyl-CoA C-acyltransferase (dodecanoyl-CoA) (r) | Acetyl-CoA + Dodecanoyl-CoA (n-C12:0CoA) <-> 3-Oxotetradecanoyl-CoA + CoA | cytosol | 2.3.1.9 | OO63_RS14265 [WP_030358480_1] or WP_087884407.1 | -
3-hydroxyacyl-CoA dehydrogenase (3-oxotetradecanoyl-CoA) | 3-Oxotetradecanoyl-CoA + H+ + NADH <-> (S)-3-Hydroxytetradecanoyl-CoA + NAD+ | cytosol | 1.1.1.35 | WP_087885850.1 or WP_087886220.1 | -
3-hydroxyacyl-CoA dehydrogenase (3-oxotetradecanoyl-CoA) | (S)-3-Hydroxytetradecanoyl-CoA + NAD+ -> 3-Oxotetradecanoyl-CoA + H+ + NADH | cytosol | 1.1.1.35 | WP_087886220.1 | -
Acetyl-CoA C-acyltransferase (tetradecanoyl-CoA) (r) | Acetyl-CoA + Tetradecanoyl-CoA (n-C14:0CoA) <-> 3-Oxohexadecanoyl-CoA + CoA | cytosol | 2.3.1.9 | OO63_RS14265 [WP_030358480_1] or WP_087884407.1 | -
3-hydroxyacyl-CoA dehydrogenase (3-oxohexadecanoyl-CoA) | 3-Oxohexadecanoyl-CoA + H+ + NADH <-> (S)-3-Hydroxyhexadecanoyl-CoA + NAD+ | cytosol | 1.1.1.35 | WP_087885850.1 or WP_087886220.1 | -
3-hydroxyacyl-CoA dehydrogenase (3-oxohexadecanoyl-CoA) | (S)-3-Hydroxyhexadecanoyl-CoA + NAD+ -> 3-Oxohexadecanoyl-CoA + H+ + NADH | cytosol | 1.1.1.35 | WP_087886220.1 | -
Acetyl-CoA acyltransferase (hexadecanoyl-CoA), (r) | 3-Oxooctadecanoyl-CoA + CoA <-> Acetyl-CoA + Palmitoyl-CoA (n-C16:0CoA) | cytosol | - | OO63_RS14265 [WP_030358480_1] or WP_087884407.1 | -
Acetyl-CoA carboxylase | Acetyl-CoA + ATP + Bicarbonate -> ADP + H+ + Malonyl-CoA + Phosphate | cytosol | 6.4.1.2 | WP_087882755.1 and WP_087885653.1 | -
Malonyl-CoA-ACP transacylase | Acyl carrier protein + Malonyl-CoA <-> CoA + Malonyl-[acyl-carrier protein] | cytosol | 2.3.1.86 | OO63_RS13955 [WP_030358541_1] or WP_087882385.1 | -
Beta-ketoacyl-ACP synthase | Acetyl-ACP + H+ + Malonyl-[acyl-carrier protein] -> Acyl carrier protein + Acetoacetyl-ACP + CO2 | cytosol | 2.3.1.86 | WP_087882613.1 or WP_087883926.1 or WP_087886673.1 or WP_087887171.1 or WP_087887172.1 or (WP_087882612.1 and WP_087883926.1) | -
Acetyl-CoA ACP transacylase | Acyl carrier protein + Acetyl-CoA <-> Acetyl-ACP + CoA | cytosol | 2.3.1.86 | WP_087882612.1 or WP_087882616.1 or WP_087883926.1 or WP_087886673.1 or WP_087887171.1 or WP_087887172.1 or WP_087887173.1 or (OO63_RS13945 [WP_030358543_1] and WP_087886673.1) or (WP_030361738.1 and WP_087882612.1) or (WP_030361738.1 and WP_087882616.1) | -
Beta-ketoacyl-ACP synthase (2) | Acetyl-CoA + H+ + Malonyl-[acyl-carrier protein] -> Acetoacetyl-ACP + CO2 + CoA | cytosol | 2.3.1.180 | WP_087882612.1 or WP_087882616.1 or WP_087883926.1 or WP_087886673.1 or WP_087887171.1 or WP_087887173.1 or (WP_087882612.1 and WP_087883926.1) | -
3-hydroxy-myristoyl-ACP synthesis | Dodecanoyl-ACP (n-C12:0ACP) + 2 H+ + Malonyl-[acyl-carrier protein] + NADPH -> (R)-3-Hydroxytetradecanoyl-[acyl-carrier protein] + Acyl carrier protein + CO2 + NADP+ | cytosol | - | (WP_087883926.1 and WP_087885359.1) or (WP_087882612.1 and WP_087883366.1 and WP_087883926.1) or (WP_087882612.1 and WP_087883539.1 and WP_087883926.1) or (WP_087882612.1 and WP_087883926.1 and WP_087887168.1) | -
Malonyl-ACP decarboxylase | H+ + Malonyl-[acyl-carrier protein] -> Acetyl-ACP + CO2 | cytosol | 4.1.1.87 | WP_087883926.1 or WP_087886673.1 or WP_087887171.1 | -
Acetyl-CoA C-acyltransferase (decanoyl-CoA) (r) | 3-Oxododecanoyl-CoA + CoA -> Acetyl-CoA + Decanoyl-CoA (n-C10:0CoA) | cytosol | 2.3.1.9 | OO63_RS14265 [WP_030358480_1] or WP_087884407.1 | -
3-hydroxyacyl-CoA dehydrogenase (3-oxododecanoyl-CoA) | 3-Oxododecanoyl-CoA + H+ + NADH <-> (S)-3-Hydroxydodecanoyl-CoA + NAD+ | cytosol | 1.1.1.35 | WP_087885850.1 or WP_087886220.1 | -
3-hydroxyacyl-CoA dehydrogenase (3-oxododecanoyl-CoA) | (S)-3-Hydroxydodecanoyl-CoA + NAD+ -> 3-Oxododecanoyl-CoA + H+ + NADH | cytosol | 1.1.1.35 | WP_087886220.1 | -
3-hydroxyacyl-CoA dehydrogenase (3-oxooctadecanoyl-CoA), peroxisomal | 3-Oxooctadecanoyl-CoA + H+ + NADH <-> (S)-3-Hydroxyoctadecanoyl-CoA + NAD+ | cytosol | 1.1.1.35 | WP_087885850.1 or WP_087886220.1 | -
3-hydroxyacyl-CoA dehydrogenase (3-oxooctadecanoyl-CoA) | (S)-3-Hydroxyoctadecanoyl-CoA + NAD+ -> 3-Oxooctadecanoyl-CoA + H+ + NADH | cytosol | 1.1.1.35 | WP_087886220.1 | -

Subsystem: Membrane Lipid Metabolism